Pathway: Thiamine metabolism - Parachlamydia acanthamoebae
KEGG pathway puv00730
Organism: Parachlamydia acanthamoebae (Prokaryotes > Bacteria > Chlamydiota > Parachlamydia)
Projected from a reference pathway through KEGG orthologs, so not all of it need apply to this organism.
Class: Metabolism > Metabolism of cofactors and vitamins

Reactions
* Thiamin monophosphate => Thiamin diphosphate. ATP + Thiamin monophosphate <=> ADP + Thiamin diphosphate (R00617, EC 2.7.4.16). Catalysed by thiamine-monophosphate kinase: thiL (PUV_24780).
* Thiamin monophosphate => Thiamine. Thiamin monophosphate + H2O <=> Thiamine + Orthophosphate (R02135, EC 3.1.3.100). Catalysed by ribosome biogenesis GTPase / thiamine phosphate phosphatase: rsgA (PUV_24610).
* Thiamine => Thiamin diphosphate. ATP + Thiamine <=> AMP + Thiamin diphosphate (R00619, EC 2.7.6.2). Catalysed by thiamine pyrophosphokinase: PUV_22740.
* Thiamin diphosphate => Thiamin monophosphate. Thiamin diphosphate + H2O <=> Thiamin monophosphate + Orthophosphate (R00615, EC 3.6.1.-). Catalysed by ribosome biogenesis GTPase / thiamine phosphate phosphatase: rsgA.
* Thiamin diphosphate => Thiamin triphosphate. Thiamin diphosphate + ADP <=> Thiamin triphosphate + AMP (R11319, EC 2.7.4.3). Catalysed by adenylate kinase: adk (PUV_10520).
* Thiamine => 4-Amino-5-hydroxymethyl-2-methylpyrimidine + 5-(2-Hydroxyethyl)-4-methylthiazole. Thiamine + H2O <=> 4-Amino-5-hydroxymethyl-2-methylpyrimidine + 5-(2-Hydroxyethyl)-4-methylthiazole + H+ (R02133, EC 3.5.99.2). Catalysed by thiaminase (transcriptional activator TenA): PUV_24790.
* 4-Amino-5-aminomethyl-2-methylpyrimidine => 4-Amino-5-hydroxymethyl-2-methylpyrimidine. 4-Amino-5-aminomethyl-2-methylpyrimidine + H2O <=> 4-Amino-5-hydroxymethyl-2-methylpyrimidine + Ammonia (R09993, EC 3.5.99.2). Catalysed by thiaminase (transcriptional activator TenA): PUV_24790.
* D-Glyceraldehyde 3-phosphate + Pyruvate => 1-Deoxy-D-xylulose 5-phosphate. Pyruvate + D-Glyceraldehyde 3-phosphate <=> 1-Deoxy-D-xylulose 5-phosphate + CO2 (R05636, EC 2.2.1.7). Catalysed by 1-deoxy-D-xylulose-5-phosphate synthase: dxs (PUV_10130).
* [Enzyme]-cysteine + L-Cysteine => [Enzyme]-S-sulfanylcysteine. [Enzyme]-cysteine + L-Cysteine <=> [Enzyme]-S-sulfanylcysteine + L-Alanine (R07460, EC 2.8.1.7). Catalysed by cysteine desulfurase: iscS (PUV_06960), nifS (PUV_18980).
